MapMan bin: Protein modification > targeting peptide maturation > endomembrane system > signal peptidase (SPP)
Species: Spirodela polyrhiza
Database: MapMan bin assignment (PLAZA 5.0)
Identifier: 18.11.1.4
Parent bin: Protein modification > targeting peptide maturation > endomembrane system

Genes assigned to this bin (4):
Spipo11G0053900 Spipo11G0062600 Spipo16G0037300 Spipo4G0046400
